# Fatty acid biosynthesis - Chroococcidiopsis thermalis
KEGG pathway cthe00061
Organism: Chroococcidiopsis thermalis (Prokaryotes > Bacteria > Cyanobacteriota > Chroococcidiopsis)
Derived from the reference map by orthology, which does not show that the pathway is active here.
Class: Metabolism > Lipid metabolism

Fatty acid biosynthesis, elongation (module M00083, complete in this genome):
1. Acetyl-[acyl-carrier protein] + Malonyl-[acyl-carrier protein] => Acetoacetyl-[acp]. Acetyl-[acyl-carrier protein] + Malonyl-[acyl-carrier protein] <=> Acetoacetyl-[acp] + CO2 + Acyl-carrier protein (R04355, EC 2.3.1.179). Catalysed by 3-oxoacyl-[acyl-carrier-protein] synthase II: Chro_1740, Chro_1216.
2. Acetoacetyl-[acp] <=> (3R)-3-Hydroxybutanoyl-[acyl-carrier protein]. (3R)-3-Hydroxybutanoyl-[acyl-carrier protein] + NADP+ <=> Acetoacetyl-[acp] + NADPH + H+ (R04533, EC 1.1.1.100). Catalysed by 3-oxoacyl-[acyl-carrier protein] reductase: Chro_5613, Chro_0471.
3. (3R)-3-Hydroxybutanoyl-[acyl-carrier protein] <=> But-2-enoyl-[acyl-carrier protein]. (3R)-3-Hydroxybutanoyl-[acyl-carrier protein] <=> But-2-enoyl-[acyl-carrier protein] + H2O (R04428, EC 4.2.1.59). Catalysed by 3-hydroxyacyl-[acyl-carrier-protein] dehydratase: Chro_2265.
4. But-2-enoyl-[acyl-carrier protein] <=> Butyryl-[acp]. Butyryl-[acp] + NAD+ <=> But-2-enoyl-[acyl-carrier protein] + NADH + H+ (R04429, EC 1.3.1.9). Catalysed by enoyl-[acyl-carrier protein] reductase I: Chro_0552. Alternatively: Butyryl-[acp] + NADP+ <=> But-2-enoyl-[acyl-carrier protein] + NADPH + H+ (R04430, EC 1.3.1.10). Catalysed by enoyl-[acyl-carrier protein] reductase I: Chro_0552.
5. Butyryl-[acp] + Malonyl-[acyl-carrier protein] => 3-Oxohexanoyl-[acp]. Butyryl-[acp] + Malonyl-[acyl-carrier protein] <=> 3-Oxohexanoyl-[acp] + CO2 + Acyl-carrier protein (R04952, EC 2.3.1.179). Catalysed by 3-oxoacyl-[acyl-carrier-protein] synthase II: Chro_1740, Chro_1216.
6. 3-Oxohexanoyl-[acp] <=> (3R)-3-Hydroxyhexanoyl-[acyl-carrier protein]. (3R)-3-Hydroxyhexanoyl-[acyl-carrier protein] + NADP+ <=> 3-Oxohexanoyl-[acp] + NADPH + H+ (R04953, EC 1.1.1.100). Catalysed by 3-oxoacyl-[acyl-carrier protein] reductase: Chro_5613, Chro_0471.
7. (3R)-3-Hydroxyhexanoyl-[acyl-carrier protein] <=> trans-Hex-2-enoyl-[acp]. (3R)-3-Hydroxyhexanoyl-[acyl-carrier protein] <=> trans-Hex-2-enoyl-[acp] + H2O (R04954, EC 4.2.1.59). Catalysed by 3-hydroxyacyl-[acyl-carrier-protein] dehydratase: Chro_2265.
8. trans-Hex-2-enoyl-[acp] <=> Hexanoyl-[acp]. Hexanoyl-[acp] + NAD+ <=> trans-Hex-2-enoyl-[acp] + NADH + H+ (R04955, EC 1.3.1.9). Catalysed by enoyl-[acyl-carrier protein] reductase I: Chro_0552. Alternatively: Hexanoyl-[acp] + NADP+ <=> trans-Hex-2-enoyl-[acp] + NADPH + H+ (R04956, EC 1.3.1.10). Catalysed by enoyl-[acyl-carrier protein] reductase I: Chro_0552.
9. Hexanoyl-[acp] + Malonyl-[acyl-carrier protein] => 3-Oxooctanoyl-[acp]. Hexanoyl-[acp] + Malonyl-[acyl-carrier protein] <=> 3-Oxooctanoyl-[acp] + CO2 + Acyl-carrier protein (R04957, EC 2.3.1.179). Catalysed by 3-oxoacyl-[acyl-carrier-protein] synthase II: Chro_1740, Chro_1216.
10. 3-Oxooctanoyl-[acp] <=> (3R)-3-Hydroxyoctanoyl-[acyl-carrier protein]. (3R)-3-Hydroxyoctanoyl-[acyl-carrier protein] + NADP+ <=> 3-Oxooctanoyl-[acp] + NADPH + H+ (R04536, EC 1.1.1.100). Catalysed by 3-oxoacyl-[acyl-carrier protein] reductase: Chro_5613, Chro_0471.
11. (3R)-3-Hydroxyoctanoyl-[acyl-carrier protein] <=> trans-Oct-2-enoyl-[acp]. (3R)-3-Hydroxyoctanoyl-[acyl-carrier protein] <=> trans-Oct-2-enoyl-[acp] + H2O (R04537, EC 4.2.1.59). Catalysed by 3-hydroxyacyl-[acyl-carrier-protein] dehydratase: Chro_2265.
12. trans-Oct-2-enoyl-[acp] <=> Octanoyl-[acp]. Octanoyl-[acp] + NAD+ <=> trans-Oct-2-enoyl-[acp] + NADH + H+ (R04958, EC 1.3.1.9). Catalysed by enoyl-[acyl-carrier protein] reductase I: Chro_0552. Alternatively: Octanoyl-[acp] + NADP+ <=> trans-Oct-2-enoyl-[acp] + NADPH + H+ (R04959, EC 1.3.1.10). Catalysed by enoyl-[acyl-carrier protein] reductase I: Chro_0552.
13. Octanoyl-[acp] + Malonyl-[acyl-carrier protein] => 3-Oxodecanoyl-[acp]. Octanoyl-[acp] + Malonyl-[acyl-carrier protein] <=> 3-Oxodecanoyl-[acp] + CO2 + Acyl-carrier protein (R04960, EC 2.3.1.179). Catalysed by 3-oxoacyl-[acyl-carrier-protein] synthase II: Chro_1740, Chro_1216.
14. 3-Oxodecanoyl-[acp] <=> (3R)-3-Hydroxydecanoyl-[acyl-carrier protein]. (3R)-3-Hydroxydecanoyl-[acyl-carrier protein] + NADP+ <=> 3-Oxodecanoyl-[acp] + NADPH (R04534, EC 1.1.1.100). Catalysed by 3-oxoacyl-[acyl-carrier protein] reductase: Chro_5613, Chro_0471.
15. (3R)-3-Hydroxydecanoyl-[acyl-carrier protein] <=> trans-Dec-2-enoyl-[acp]. (3R)-3-Hydroxydecanoyl-[acyl-carrier protein] <=> trans-Dec-2-enoyl-[acp] + H2O (R04535, EC 4.2.1.59). Catalysed by 3-hydroxyacyl-[acyl-carrier-protein] dehydratase: Chro_2265.
16. trans-Dec-2-enoyl-[acp] <=> Decanoyl-[acp]. Decanoyl-[acp] + NAD+ <=> trans-Dec-2-enoyl-[acp] + NADH + H+ (R04961, EC 1.3.1.9). Catalysed by enoyl-[acyl-carrier protein] reductase I: Chro_0552. Alternatively: Decanoyl-[acp] + NADP+ <=> trans-Dec-2-enoyl-[acp] + NADPH + H+ (R04962, EC 1.3.1.10). Catalysed by enoyl-[acyl-carrier protein] reductase I: Chro_0552.
17. Decanoyl-[acp] + Malonyl-[acyl-carrier protein] => 3-Oxododecanoyl-[acp]. Decanoyl-[acp] + Malonyl-[acyl-carrier protein] <=> 3-Oxododecanoyl-[acp] + CO2 + Acyl-carrier protein (R04963, EC 2.3.1.179). Catalysed by 3-oxoacyl-[acyl-carrier-protein] synthase II: Chro_1740, Chro_1216.
18. 3-Oxododecanoyl-[acp] <=> (3R)-3-Hydroxydodecanoyl-[acyl-carrier protein]. (3R)-3-Hydroxydodecanoyl-[acyl-carrier protein] + NADP+ <=> 3-Oxododecanoyl-[acp] + NADPH + H+ (R04964, EC 1.1.1.100). Catalysed by 3-oxoacyl-[acyl-carrier protein] reductase: Chro_5613, Chro_0471.
19. (3R)-3-Hydroxydodecanoyl-[acyl-carrier protein] <=> trans-Dodec-2-enoyl-[acp]. (3R)-3-Hydroxydodecanoyl-[acyl-carrier protein] <=> trans-Dodec-2-enoyl-[acp] + H2O (R04965, EC 4.2.1.59). Catalysed by 3-hydroxyacyl-[acyl-carrier-protein] dehydratase: Chro_2265.
20. trans-Dodec-2-enoyl-[acp] <=> Dodecanoyl-[acyl-carrier protein]. Dodecanoyl-[acyl-carrier protein] + NAD+ <=> trans-Dodec-2-enoyl-[acp] + NADH + H+ (R04724, EC 1.3.1.9). Catalysed by enoyl-[acyl-carrier protein] reductase I: Chro_0552. Alternatively: Dodecanoyl-[acyl-carrier protein] + NADP+ <=> trans-Dodec-2-enoyl-[acp] + NADPH + H+ (R04725, EC 1.3.1.10). Catalysed by enoyl-[acyl-carrier protein] reductase I: Chro_0552.
21. Dodecanoyl-[acyl-carrier protein] + Malonyl-[acyl-carrier protein] => 3-Oxotetradecanoyl-[acp]. Dodecanoyl-[acyl-carrier protein] + Malonyl-[acyl-carrier protein] <=> 3-Oxotetradecanoyl-[acp] + CO2 + Acyl-carrier protein (R04726, EC 2.3.1.179). Catalysed by 3-oxoacyl-[acyl-carrier-protein] synthase II: Chro_1740, Chro_1216.
22. 3-Oxotetradecanoyl-[acp] <=> (3R)-3-Hydroxytetradecanoyl-[acyl-carrier protein]. (3R)-3-Hydroxytetradecanoyl-[acyl-carrier protein] + NADP+ <=> 3-Oxotetradecanoyl-[acp] + NADPH + H+ (R04566, EC 1.1.1.100). Catalysed by 3-oxoacyl-[acyl-carrier protein] reductase: Chro_5613, Chro_0471.
23. (3R)-3-Hydroxytetradecanoyl-[acyl-carrier protein] <=> trans-Tetradec-2-enoyl-[acp]. (3R)-3-Hydroxytetradecanoyl-[acyl-carrier protein] <=> trans-Tetradec-2-enoyl-[acp] + H2O (R04568, EC 4.2.1.59). Catalysed by 3-hydroxyacyl-[acyl-carrier-protein] dehydratase: Chro_2265.
24. trans-Tetradec-2-enoyl-[acp] <=> Tetradecanoyl-[acp]. Tetradecanoyl-[acp] + NAD+ <=> trans-Tetradec-2-enoyl-[acp] + NADH + H+ (R04966, EC 1.3.1.9). Catalysed by enoyl-[acyl-carrier protein] reductase I: Chro_0552. Alternatively: Tetradecanoyl-[acp] + NADP+ <=> trans-Tetradec-2-enoyl-[acp] + NADPH + H+ (R04967, EC 1.3.1.10). Catalysed by enoyl-[acyl-carrier protein] reductase I: Chro_0552.
25. Tetradecanoyl-[acp] + Malonyl-[acyl-carrier protein] => 3-Oxohexadecanoyl-[acp]. Tetradecanoyl-[acp] + Malonyl-[acyl-carrier protein] <=> 3-Oxohexadecanoyl-[acp] + CO2 + Acyl-carrier protein (R04968, EC 2.3.1.179). Catalysed by 3-oxoacyl-[acyl-carrier-protein] synthase II: Chro_1740, Chro_1216.
26. 3-Oxohexadecanoyl-[acp] <=> (3R)-3-Hydroxypalmitoyl-[acyl-carrier protein]. (3R)-3-Hydroxypalmitoyl-[acyl-carrier protein] + NADP+ <=> 3-Oxohexadecanoyl-[acp] + NADPH + H+ (R04543, EC 1.1.1.100). Catalysed by 3-oxoacyl-[acyl-carrier protein] reductase: Chro_5613, Chro_0471.
27. (3R)-3-Hydroxypalmitoyl-[acyl-carrier protein] <=> trans-Hexadec-2-enoyl-[acp]. (3R)-3-Hydroxypalmitoyl-[acyl-carrier protein] <=> trans-Hexadec-2-enoyl-[acp] + H2O (R04544, EC 4.2.1.59). Catalysed by 3-hydroxyacyl-[acyl-carrier-protein] dehydratase: Chro_2265.
28. trans-Hexadec-2-enoyl-[acp] <=> Hexadecanoyl-[acp]. Hexadecanoyl-[acp] + NAD+ <=> trans-Hexadec-2-enoyl-[acp] + NADH + H+ (R04969, EC 1.3.1.9). Catalysed by enoyl-[acyl-carrier protein] reductase I: Chro_0552. Alternatively: Hexadecanoyl-[acp] + NADP+ <=> trans-Hexadec-2-enoyl-[acp] + NADPH + H+ (R04970, EC 1.3.1.10). Catalysed by enoyl-[acyl-carrier protein] reductase I: Chro_0552.

Fatty acid biosynthesis, initiation (module M00082, complete in this genome):
1. Acetyl-CoA <=> Malonyl-CoA. ATP + Acetyl-CoA + HCO3- <=> ADP + Orthophosphate + Malonyl-CoA (R00742, EC 6.4.1.2). Catalysed by acetyl-CoA carboxylase, biotin carboxylase subunit: Chro_0577; acetyl-CoA carboxylase carboxyl transferase subunit alpha: Chro_1552; acetyl-CoA carboxylase carboxyl transferase subunit beta: Chro_0438; acetyl-CoA carboxylase biotin carboxyl carrier protein: Chro_3964.
2. Malonyl-CoA => Malonyl-[acyl-carrier protein]. Malonyl-CoA + Acyl-carrier protein <=> CoA + Malonyl-[acyl-carrier protein] (R01626, EC 2.3.1.39). Catalysed by [acyl-carrier-protein] S-malonyltransferase: Chro_0690.
3. From the substrate of step 1: Acetyl-CoA => Acetyl-[acyl-carrier protein]. Reaction R01624. No gene is listed for this step.
4. Acetyl-[acyl-carrier protein] + Malonyl-[acyl-carrier protein] => Acetoacetyl-[acp]. Reaction R04355 (Chro_1740, Chro_1216), as in step 1 of module M00083.
- Alternative to steps 3-4: Acetyl-CoA + Malonyl-[acyl-carrier protein] => Acetoacetyl-[acp]. Acetyl-CoA + Malonyl-[acyl-carrier protein] <=> Acetoacetyl-[acp] + CoA + CO2 (R10707, EC 2.3.1.180). Catalysed by 3-oxoacyl-[acyl-carrier-protein] synthase III: Chro_0689, Chro_3656.

Further reactions:
- Hexadecanoic acid => Palmitoyl-CoA. ATP + Hexadecanoic acid + CoA <=> AMP + Palmitoyl-CoA + Diphosphate (R01280, EC 6.2.1.3). Catalysed by long-chain-fatty-acid---CoA ligase: Chro_2914, Chro_1976, Chro_0711.
- Acyl-[acyl-carrier protein] + Malonyl-[acyl-carrier protein] => 3-Oxoacyl-[acyl-carrier protein]. Acyl-[acyl-carrier protein] + Malonyl-[acyl-carrier protein] <=> 3-Oxoacyl-[acyl-carrier protein] + CO2 + Acyl-carrier protein (R02768, EC 2.3.1.179). Catalysed by 3-oxoacyl-[acyl-carrier-protein] synthase II: Chro_1740, Chro_1216.
- 3-Oxoacyl-[acyl-carrier protein] <=> (3R)-3-Hydroxyacyl-[acyl-carrier protein]. (3R)-3-Hydroxyacyl-[acyl-carrier protein] + NADP+ <=> 3-Oxoacyl-[acyl-carrier protein] + NADPH + H+ (R02767, EC 1.1.1.100). Catalysed by 3-oxoacyl-[acyl-carrier protein] reductase: Chro_5613, Chro_0471.
- (3R)-3-Hydroxyacyl-[acyl-carrier protein] <=> trans-2,3-Dehydroacyl-[acyl-carrier protein]. (3R)-3-Hydroxyacyl-[acyl-carrier protein] <=> trans-2,3-Dehydroacyl-[acyl-carrier protein] + H2O (R10208, EC 4.2.1.59). Catalysed by 3-hydroxyacyl-[acyl-carrier-protein] dehydratase: Chro_2265.
- trans-2,3-Dehydroacyl-[acyl-carrier protein] <=> Acyl-[acyl-carrier protein]. Acyl-[acyl-carrier protein] + NAD+ <=> trans-2,3-Dehydroacyl-[acyl-carrier protein] + NADH + H+ (R01403, EC 1.3.1.9). Catalysed by enoyl-[acyl-carrier protein] reductase I: Chro_0552.
- trans-2,3-Dehydroacyl-[acyl-carrier protein] <=> Acyl-[acyl-carrier protein]. Acyl-[acyl-carrier protein] + NADP+ <=> trans-2,3-Dehydroacyl-[acyl-carrier protein] + NADPH + H+ (R01404, EC 1.3.1.10). Catalysed by enoyl-[acyl-carrier protein] reductase I: Chro_0552.
- Hexadecanoyl-[acp] + Malonyl-[acyl-carrier protein] => 3-Oxostearoyl-[acp]. Hexadecanoyl-[acp] + Malonyl-[acyl-carrier protein] <=> 3-Oxostearoyl-[acp] + Acyl-carrier protein + CO2 (R07762, EC 2.3.1.179). Catalysed by 3-oxoacyl-[acyl-carrier-protein] synthase II: Chro_1740, Chro_1216.
- 3-Oxostearoyl-[acp] <=> (3R)-3-Hydroxyoctadecanoyl-[acyl-carrier protein]. 3-Oxostearoyl-[acp] + NADPH + H+ <=> (3R)-3-Hydroxyoctadecanoyl-[acyl-carrier protein] + NADP+ (R07763, EC 1.1.1.100). Catalysed by 3-oxoacyl-[acyl-carrier protein] reductase: Chro_5613, Chro_0471.
- (3R)-3-Hydroxyoctadecanoyl-[acyl-carrier protein] <=> (2E)-Octadecenoyl-[acp]. (3R)-3-Hydroxyoctadecanoyl-[acyl-carrier protein] <=> (2E)-Octadecenoyl-[acp] + H2O (R07764, EC 2.3.1.-, 4.2.1.-). Catalysed by 3-hydroxyacyl-[acyl-carrier-protein] dehydratase: Chro_2265.
- (2E)-Octadecenoyl-[acp] <=> Octadecanoyl-[acyl-carrier protein]. (2E)-Octadecenoyl-[acp] + NADH + H+ <=> Octadecanoyl-[acyl-carrier protein] + NAD+ (R07765, EC 1.3.1.9). Catalysed by enoyl-[acyl-carrier protein] reductase I: Chro_0552.
- Long-chain fatty acid => Long-chain acyl-CoA. ATP + Long-chain fatty acid + CoA <=> AMP + Diphosphate + Long-chain acyl-CoA (R00390, EC 6.2.1.3). Catalysed by long-chain-fatty-acid---CoA ligase: Chro_2914, Chro_1976, Chro_0711.

Other genes on the map:
- Chro_1739: acyl carrier protein [K02078]
- Chro_3650: hypothetical protein [K02078]

Modules complete in this genome:
- beta-Oxidation, acyl-CoA synthesis (M00086)
- Fatty acid biosynthesis, initiation (M00082)
- Fatty acid biosynthesis, elongation (M00083)
